# Nucleotide excision repair - Moraxella ovis
KEGG pathway moi03420
Organism: Moraxella ovis (Prokaryotes > Bacteria > other Gammaproteobacteria > Moraxella)
Derived from the reference map by orthology, which does not show that the pathway is active here.
Class: Genetic Information Processing > Replication and repair

[Genes]
  MOVS_04880: transcription-repair coupling factor [K03723; EC 5.6.2.4]
  MOVS_08635: excinuclease ABC subunit
  MOVS_05765: excinuclease ABC subunit
  uvrC (MOVS_01990): excinuclease ABC subunit [K03703]
